# Phytohormone action > abscisic acid > perception and signalling > perception modulator (ABAR)

Organism: Miscanthus sinensis
Source: MapMan bin assignment (PLAZA 5.0)

Genes assigned to this bin (3):
- Misin11G248500
- Misin11G248700
- MisinT431200

Identifier: 11.1.2.6
Parent bin: Phytohormone action > abscisic acid > perception and signalling
